# Malaria - Piliocolobus tephrosceles (Ugandan red Colobus)
KEGG pathway pteh05144
Organism: Piliocolobus tephrosceles (Ugandan red Colobus) (Eukaryotes > Animals > Mammals > Primates)
Projected from a reference pathway through KEGG orthologs, so not all of it need apply to this organism.
Class: Human Diseases > Infectious disease: parasitic

Interactions and regulation (reference wiring, genes placed by orthology):
  Key: -> activation, -| inhibition, => induced expression, =| repressed expression, --- binding, -+- dissociation, ..> indirect effect, -/- lost interaction, ... state change.
  111528754 [TLR9] -> MYD88
  TLR2/TLR4 -> MYD88
  HGF -> MET
  ITGAL/ITGB2 --- ICAM1
  CD40LG --- CD40

Genes:
  TNF (111523940): tumor necrosis factor [K03156]
  CD40 (111530033): tumor necrosis factor receptor superfamily member 5 isoform X1 [K03160]
  CD40LG (111531588): CD40 ligand [K03161]
  CR1 (111531168): complement receptor type 1 [K04011]
  IL1B (111528224): interleukin-1 beta [K04519]
  LRP1 (111541818): prolow-density lipoprotein receptor-related protein 1 [K04550]
  THBS2 (111530915): thrombospondin-2 [K04659]
  THBS4 (111544433): thrombospondin-4 isoform X1 [K04659]
  COMP (111554211): cartilage oligomeric matrix protein isoform X1 [K04659]
  IFNG (111528616): interferon gamma [K04687]
  MYD88 (111523175): myeloid differentiation primary response protein MyD88 isoform X1 [K04729]
  MET (111553422): hepatocyte growth factor receptor [K05099; EC 2.7.10.1]
  IL6 (111545050): interleukin-6 isoform X1 [K05405]
  IL12A (111550126): interleukin-12 subunit alpha [K05406]
  CSF3 (111537268): granulocyte colony-stimulating factor isoform X1 [K05423]
  IL10 (111522811): interleukin 10 [K05443]
  HGF (111552446): hepatocyte growth factor isoform X1 [K05460]
  IL18 (111540136): interleukin-18 [K05482]
  ITGAL (111525635): integrin alpha-L isoform X1 [K05718]
  SDC1 (111554475): syndecan-1 [K06257]
  CD36 (111552397): platelet glycoprotein 4 [K06259]
  ITGB2 (111526930): integrin beta-2 [K06464]
  PECAM1 (111542530): platelet endothelial cell adhesion molecule isoform X1 [K06471]
  ICAM1 (111527756): intercellular adhesion molecule 1 [K06490]
  SELE (111539320): E-selectin [K06494]
  SELP (111539317): P-selectin isoform X1 [K06496]
  CD81 (111520638): CD81 antigen isoform X1 [K06508]
  VCAM1 (111525762): vascular cell adhesion protein 1 isoform X1 [K06527]
  KLRB1 (111526597): killer cell lectin-like receptor subfamily B member 1 isoform X1 [K06543]
  ACKR1 (111543848): atypical chemokine receptor 1 [K06574]
  GYPA (111551912): glycophorin-A isoform X1 [K06575]
  GYPC (111551592): glycophorin-C [K06576]
  KLRK1 (111528493): NKG2-D type II integral membrane protein [K06728]
  CXCL8 (111531283): interleukin-8 [K10030]
  TLR2 (111553190): toll-like receptor 2 [K10159]
  TLR4 (111550322): toll-like receptor 4 [K10160]
  111528754: toll-like receptor 9 isoform X1 [K10161]
  113223191: uncharacterized protein LOC113223191 [K10785]
  113223192: uncharacterized protein LOC113223192 [K10785]
  113223196: uncharacterized protein LOC113223196 [K10785]
  113223197: uncharacterized protein LOC113223197 [K10785]
  113223207: uncharacterized protein LOC113223207 [K10785]
  113223208: uncharacterized protein LOC113223208 [K10785]
  113223211: uncharacterized protein LOC113223211 [K10785]
  113223212: uncharacterized protein LOC113223212 [K10785]
  TGFB1 (111554142): transforming growth factor beta-1 proprotein isoform X2 [K13375]
  TGFB2 (111537117): transforming growth factor beta-2 proprotein isoform X1 [K13376]
  TGFB3 (111555026): transforming growth factor beta-3 proprotein [K13377]
  111524597: hemoglobin subunit alpha [K13822]
  113223029: hemoglobin subunit alpha [K13822]
  HBB (111540930): hemoglobin subunit beta [K13823]
  111526876: C-C motif chemokine 2 isoform X1 [K14624]
  SDC2 (111520892): syndecan-2 [K16336]
  THBS1 (111524230): thrombospondin-1 [K16857]
  111528469: killer cell lectin-like receptor subfamily A [K23459]
